Streptomyces kronopolitis CA-126529

Carbohydrate-active enzymes of this genome, by CAZy family (locus or protein name [GenBank protein]).
Taxonomy ID: 1612435
Lineage: cellular organisms; Bacteria; Bacillati; Actinomycetota; Actinomycetes; Kitasatosporales; Streptomycetaceae; Streptomyces
Glycoside Hydrolases (GH) in 79 proteins; GlycosylTransferases (GT) in 70 proteins; Polysaccharide Lyases (PL) in 1 proteins; Carbohydrate Esterases (CE) in 9 proteins; Auxiliary Activitys (AA) in 2 proteins; Carbohydrate-Binding Modules (CBM) in 27 proteins

GH1 (1): ACQP17_11900 [XVU95283.1]
GH2 (1): ACQP17_30385 [XVU98680.1]
GH3 (3): ACQP17_12810 [XVU95447.1]; ACQP17_24190 [XVU97534.1]; ACQP17_11395 [XVU95193.1]
GH4 (2): ACQP17_12485 [XVU95388.1]; ACQP17_11950 [XVU95292.1]
GH5 (2): ACQP17_33240 [XVU99219.1]; ACQP17_31455 [XVU98880.1]
GH6 (1): ACQP17_13190 [XVU95516.1]
GH13 (8): ACQP17_30470 [XVU98697.1]; ACQP17_28105 [XVU98257.1]; ACQP17_25240 [XVU97729.1]; ACQP17_10500 [XVU95028.1]; ACQP17_25235 (TreS) [XVU97728.1]; ACQP17_27965 (TreY) [XVU98229.1]; ACQP17_10520 [XVU95031.1]; ACQP17_00625 [XVU93200.1]
GH15 (4): ACQP17_08740 [XVU94704.1]; ACQP17_08310 [XVU94628.1]; ACQP17_00950 [XVU93259.1]; ACQP17_00270 [XVU93134.1]
GH18 (4): ACQP17_31110 [XVU98817.1]; ACQP17_25355 [XVU97752.1]; ACQP17_31580 [XVU98903.1]; ACQP17_30215 [XVU98649.1]
GH20 (2): ACQP17_12960 [XVU95477.1]; ACQP17_22425 [XVU97210.1]
GH23 (2): ACQP17_20925 [XVU96938.1]; ACQP17_35550 [XVU99972.1]
GH25 (3): ACQP17_25340 [XVU97749.1]; ACQP17_31740 [XVU98934.1]; ACQP17_24720 [XVU97632.1]
GH27 (1): ACQP17_03875 [XVU93802.1]
GH27+CBM51 (1): ACQP17_04460 [XVU93913.1]
GH31 (1): ACQP17_03595 [XVU93750.1]
GH31+CBM51 (1): ACQP17_07605 [XVU94498.1]
GH33 (1): ACQP17_29360 [XVU98489.1]
GH38 (1): ACQP17_28380 [XVU98309.1]
GH39 (1): ACQP17_07970 [XVU94565.1]
GH42 (1): ACQP17_15155 [XVU95884.1]
GH64 (1): ACQP17_08315 [XVU94629.1]
GH65 (1): ACQP17_02360 [XVU93529.1]
GH65+CBM32 (1): ACQP17_12825 [XVU95450.1]
GH77 (1): ACQP17_12455 (MalQ) [XVU95382.1]
GH84+CBM32 (1): ACQP17_12465 [XVU95384.1]
GH89+CBM108 (1): ACQP17_10455 [XVU95019.1]
GH92 (3): ACQP17_01565 [XVU93379.1]; ACQP17_27670 [XVU98171.1]; ACQP17_30120 [XVU98630.1]
GH101 (1): ACQP17_09450 [XVU94834.1]
GH109 (1): ACQP17_30465 [XVU98696.1]
GH154 (1): ACQP17_16095 [XVU96063.1]
GH171 (1): ACQP17_07815 [XVU94535.1]
GH176 (1): ACQP17_27040 [XVU99648.1]
GH178 (1): ACQP17_10950 [XVU95110.1]
GH184 (3): ACQP17_06875 [XVU94363.1]; ACQP17_35235 [XVU99939.1]; ACQP17_23720 [XVU97449.1]
GHnc (8): ACQP17_23280 [XVU97365.1]; ACQP17_31755 [XVU98937.1]; ACQP17_31745 [XVU98935.1]; ACQP17_23915 [XVU97485.1]; ACQP17_15265 [XVU95905.1]; ACQP17_08530 [XVU94663.1]; ACQP17_00355 [XVU93150.1]; ACQP17_09360 [XVU94819.1]
GHnc+CBM50 (5): ACQP17_15000 [XVU95857.1]; ACQP17_32735 [XVU99122.1]; ACQP17_08215 [XVU94612.1]; ACQP17_15005 [XVU95858.1]; ACQP17_17865 [XVU96378.1]
GT1 (9): ACQP17_00430 [XVU93164.1]; ACQP17_15395 [XVU95931.1]; ACQP17_10600 [XVU95046.1]; ACQP17_30285 [XVU99679.1]; ACQP17_33515 [XVU99266.1]; ACQP17_01960 [XVU93452.1]; ACQP17_33535 [XVU99270.1]; ACQP17_22905 (MgT) [XVU97296.1]; ACQP17_32170 [XVU99013.1]
GT2 (18): ACQP17_13765 [XVU95623.1]; ACQP17_22520 [XVU97229.1]; ACQP17_13180 [XVU95514.1]; ACQP17_28205 [XVU98276.1]; ACQP17_13795 [XVU95628.1]; ACQP17_14065 [XVU95676.1]; ACQP17_13810 [XVU95631.1]; ACQP17_14325 [XVU99516.1]; ACQP17_13770 [XVU99510.1]; ACQP17_08345 [XVU94635.1]; ACQP17_01895 [XVU93440.1]; ACQP17_04335 [XVU93889.1]; ACQP17_19355 [XVU96652.1]; ACQP17_31620 [XVU98911.1]; ACQP17_07950 [XVU94562.1]; ACQP17_13785 [XVU95626.1]; ACQP17_28010 [XVU98238.1]; ACQP17_02100 [XVU93479.1]
GT4 (17): ACQP17_17815 [XVU96370.1]; ACQP17_32920 [XVU99158.1]; ACQP17_20165 [XVU96801.1]; ACQP17_03740 [XVU93776.1]; ACQP17_08335 [XVU94633.1]; ACQP17_21260 (MshA) [XVU96997.1]; ACQP17_10040 [XVU94941.1]; ACQP17_03735 [XVU93775.1]; ACQP17_06315 [XVU94263.1]; ACQP17_03130 [XVU99413.1]; ACQP17_25350 [XVU97751.1]; ACQP17_14330 [XVU95726.1]; ACQP17_08210 [XVU94611.1]; ACQP17_13035 [XVU95490.1]; ACQP17_10960 [XVU95112.1]; ACQP17_32925 [XVU99159.1]; ACQP17_23900 [XVU97482.1]
GT4+GT4 (1): ACQP17_14480 (fragment) [XVU95755.1]
GT20 (1): ACQP17_21460 [XVU97032.1]
GT28 (3): ACQP17_09800 (MurG) [XVU94897.1]; ACQP17_07155 [XVU94415.1]; ACQP17_25140 [XVU97710.1]
GT39 (1): ACQP17_15285 [XVU95909.1]
GT51 (5): ACQP17_24160 [XVU97530.1]; ACQP17_18635 [XVU96522.1]; ACQP17_23335 [XVU97376.1]; ACQP17_19865 [XVU96743.1]; ACQP17_13355 [XVU95546.1]
GT81 (1): ACQP17_21465 [XVU97033.1]
GT87 (3): ACQP17_17805 [XVU96368.1]; ACQP17_21585 (fragment) [XVU99585.1]; ACQP17_12110 [XVU95321.1]
GT119 (6): ACQP17_18365 [XVU96472.1]; ACQP17_08000 [XVU94571.1]; ACQP17_24795 [XVU99624.1]; ACQP17_12245 (RodA) [XVU95346.1]; ACQP17_16115 [XVU99527.1]; ACQP17_09805 (FtsW) [XVU94898.1]
GTnc (5): ACQP17_11495 [XVU95211.1]; ACQP17_14005 [XVU95664.1]; ACQP17_07955 [XVU94563.1]; ACQP17_08180 [XVU94605.1]; ACQP17_29745 [XVU99674.1]
PL8 (1): ACQP17_25860 [XVU97848.1]
CE4 (3): ACQP17_28930 [XVU98413.1]; ACQP17_29505 [XVU98516.1]; ACQP17_18040 [XVU96411.1]
CE7 (1): ACQP17_30355 [XVU98674.1]
CE9 (1): ACQP17_21430 (NagA) [XVU97028.1]
CE14 (4): ACQP17_00075 [XVU93098.1]; ACQP17_17820 [XVU96371.1]; ACQP17_23055 (McA) [XVU97322.1]; ACQP17_23655 (MshB) [XVU97436.1]
AA10 (2): ACQP17_08075 [XVU94585.1]; ACQP17_30975 [XVU98791.1]
CBM13 (3): ACQP17_17605 [XVU99544.1]; ACQP17_11500 [XVU95212.1]; ACQP17_00085 [XVU93099.1]
CBM16+GH18 (1): ACQP17_25690 [XVU97814.1]
CBM35 (1): ACQP17_21415 [XVU97025.1]
CBM48+GH13 (6): ACQP17_25225 (GlgB) [XVU97726.1]; ACQP17_27970 (GlgX) [XVU98230.1]; ACQP17_00265 (GlgX) [XVU93133.1]; ACQP17_10480 (PulA) [XVU95024.1]; ACQP17_25285 (GlgX) [XVU97738.1]; ACQP17_27950 (TreZ) [XVU98226.1]
CBM50 (3): ACQP17_14400 [XVU95739.1]; ACQP17_04980 [XVU94015.1]; ACQP17_27595 [XVU98158.1]
CBM51 (1): ACQP17_27925 [XVU98221.1]
CBM61 (1): ACQP17_33330 [XVU99235.1]
CBMnc (1): ACQP17_17175 [XVU96258.1]